Organism: Arabidopsis thaliana
Source: PlantRegMap
Method: promoter scan with the factor's binding motif, no further support

Genes with the motif in their promoter (152):
PHS1 AT1G78990 KMS1 AT4G02740 RRS1 AT2G14520 TIP AT4G32970 NUDT22 AT1G14820 AT2G35945 AT3G21940 AT5G39130 AT5G63080 AT1G54220 TES CRK33 AT5G01595 FAC19 CCR2 AT4G18650 AT5G59330 AT1G64065 PUM12 AT1G05790
AT3G62890 AT1G54230 AT4G15740 AT4G05095 AT5G22840 AT1G51670 AT5G24210 RABA1g AT1G28630 AT3G03670 AT5G53260 AT1G62490 AT5G10700 AT5G28320 AT5G11330 AT5G01365 AT5G10120 AT3G57980 PP2-B11 AT4G28800 AT1G35550 AT3G13224 AT5G52070 AT4G22485 AT1G29720
AT5G63085 AT1G13810 AT1G63600 AT2G46460 AT3G60238 AT1G60420 AT4G16560 GPX7 ATS1 AT2G16630 AT5G37480 AT3G56408 AT4G32430 AT5G59390 AT2G02550 AT5G48320 AT5G15802 AT5G38190 AT2G30310 ATOEP16-4 NF-YB12 AT1G24350 AT2G19850 MYB85 AT3G19274
AT5G22320 MKK6 ARFA1E AT1G52530 AT5G05800 AT3G07710 AT1G17990 AT2G07000 AT3G61571 AT1G45063 AT3G08840 AT5G26090 5PTASE13 AT3G11450 AT4G39870 AT2G43470 AT5G55855 AT1G78400 ROPGEF9 AT5G56590 AT3G45620 AT5G05050 RPS5 AT5G27730 AT5G11230
BIM3 AT5G02050 PEX19-2 AT3G62280 TIM8 SOM AT2G46455 AT2G26840 AT3G15040 AT1G06650 AT5G15810 AT3G18950 AT1G12211 GER2 AT3G49601 AT4G09870 UBP1A AT1G52810 AT5G28310 CHR18 AT5G17560 AT5G18475 AT5G38910 AT5G39160 AT4G38225
AT2G15000 AT2G42150 AT1G48315 AT5G11340 AT2G43450 GIP1 EPR1 SEN1 RCI2A AT4G26960 AT1G62500 AT1G33070 AT3G11460 AT4G22505 AT3G07720 AT1G12938 AT4G00238 AT3G13223 AT3G04170 IAA15 TDX AT5G17980 EID1 AT5G25870 AT1G10980
AT5G37870 AT1G51410

Regulon: NIG1 targets
Transcription factor gene: AT5G46830
Family: bHLH
Product: calcium-binding transcription factor NIG1
